Lipopolysaccharide biosynthesis in unclassified Prevotella (metagenomic species pangenome msp_1824)
Subsystem of Gut microbiome atlas model msp_1824, a genome-scale metabolic model of unclassified Prevotella (metagenomic species pangenome msp_1824). It holds 14 reactions.
The model file names no subsystems; reactions are grouped by the subsystem or pathway that their identifiers have in BiGG, VMH, KEGG or MetaCyc, so a group may be only a fragment of its pathway.

1. 2-Dehydro-3-deoxy-D-octonate-8-phosphate (rxn02331), EC 2.5.1.55, 4.1.2.16
   H2O + Phosphoenolpyruvate + D-Arabinose5-phosphate -> Phosphate + H+ + 3-Deoxy-D-manno-octulosonate8-phosphate  (cytosol)

2. 3-Deoxy-D-manno-octulosonate-8-phosphate 8-phosphohydrolase (rxn02404), EC 3.1.3.45
   H2O + 3-Deoxy-D-manno-octulosonate8-phosphate -> Phosphate + H+ + KDO  (cytosol)

3. CTP:3-deoxy-D-manno-octulosonate cytidylyltransferase (rxn02405), EC 2.7.7.38
   CTP + KDO -> PPi + CMP-KDO  (cytosol)

4. 3-deoxy-D-manno-octulosonic acid transferase (rxn03182), EC 2.-.-.-
   CMP-KDO + Lipid IV(A) <-> CMP + KDO-lipid IV(A)  (cytosol)

5. 3-deoxy-D-manno-octulosonic acid transferase (rxn03439), EC 2.-.-.-
   CMP-KDO + KDO-lipid IV(A) <-> CMP + kdo2-lipid iva  (cytosol)

6. Endotoxin Synthesis (lauroyl transferase) (rxn06865), EC 2.3.1.-
   kdo2-lipid iva + Dodecanoyl-ACP -> Lauroyl-KDO2-lipid IV(A) + ACP  (cytosol)

7. Endotoxin Synthesis (myristoyl transferase) (rxn06848), EC 2.3.1.-
   Lauroyl-KDO2-lipid IV(A) + Myristoyl-ACP -> kdo2-lipid a + ACP  (cytosol)

8. sedoheptulose 7-phosphate isomerase (rxn03917), EC 5.-.-.-
   Sedoheptulose7-phosphate <-> D-Glycero-D-manno-heptose7-phosphate  (cytosol)

9. (R)-3-Hydroxytetradecanoly-[acyl-carrier-protein]:UDP-N-acetyl- (rxn06729), EC 2.3.1.129
   UDP-N-acetylglucosamine + HMA -> UDP-3-O-(beta-hydroxymyristoyl)-N-acetylglucosamine + ACP  (cytosol)

10. UDP-3-O-acetylglucosamine deacetylase (rxn03146), EC 3.5.1.-
   H2O + UDP-3-O-(beta-hydroxymyristoyl)-N-acetylglucosamine -> Acetate + UDP-3-O-(beta-hydroxymyristoyl)-D-glucosamine  (cytosol)

11. UDP-3-O-(3-hydroxymyristoyl)glucosamine acyltransferase (rxn06723), EC 2.3.1.-
   UDP-3-O-(beta-hydroxymyristoyl)-D-glucosamine + HMA -> H+ + UDP-2,3-bis(3-hydroxytetradecanoyl)glucosamine + ACP  (cytosol)

12. UDP-2,3-bis(3-hydroxytetradecanoyl)glucosamine diphosphatase (rxn03130), EC 3.6.1.-
   H2O + UDP-2,3-bis(3-hydroxytetradecanoyl)glucosamine -> UMP + Lipid X  (cytosol)

13. UDP-2,3-bis(3-hydroxytetradecanoyl)-beta-D-glucosamine:2,3-bis-(3- (rxn03159), EC 2.4.1.182
   UDP-2,3-bis(3-hydroxytetradecanoyl)glucosamine + Lipid X <-> UDP + Lipid A disaccharide  (cytosol)

14. ATP:2,3,2',3'-tetrakis(3-hydroxytetradecanoyl)-D-glucosaminyl-beta- (rxn03181), EC 2.7.1.130
   ATP + Lipid A disaccharide -> ADP + Lipid IV(A)  (cytosol)